Glycine biosynthesis in Natrinema pellirubrum DSM 15624

Class: Amino-acid biosynthesis. Proteins placed by automatic annotation (unreviewed entries).

Sub-pathway: glycine from L-serine
Step 1 of 1: glycine hydroxymethyltransferase (EC 2.1.2.1). Genes: glyA (C488_11664, L0JND1)
  (6R)-5,10-methylene-5,6,7,8-tetrahydrofolate + glycine + H2O = (6S)-5,6,7,8-tetrahydrofolate + L-serine [RHEA:15481]
